Vesicle trafficking > post-Golgi trafficking > target membrane fusion > membrane fusion complexes > R-type SNARE longin components > SEC22-group component
Salvia bowleyana, MapMan bin assignment (PLAZA 5.0)

Identifier: 22.3.5.1.5.3
Parent bin: Vesicle trafficking > post-Golgi trafficking > target membrane fusion > membrane fusion complexes > R-type SNARE longin components

Genes assigned to this bin (5):
- SalBow4G2354
- SalBow6G4017
- SalBow7G4107
- SalBow4G1928
- SalBow6G3844
